Proline biosynthesis in Pyrobaculum aerophilum IM2

Genome GCF_000007225.1 (Crenarchaeota); 2 of 4 orthologous groups present.

- ProC, Pyrroline-5-carboxylate reductase (COG0345; EC 1.5.1.2): PAE_RS06265 (WP_128867219.1, 247 aa)
- OCDMu, Ornithine cyclodeaminase (COG2423; EC 4.3.1.12): PAE_RS08160 (WP_011008664.1, 289 aa)
Not found in this genome: ProB (COG0263), ProA (COG0014)
